Organism: Rostratula benghalensis. Proteins placed by automatic annotation (unreviewed entries).

Sub-pathway: S-adenosylmethioninamine from S-adenosyl-L-methionine
Step 1 of 1: adenosylmethionine decarboxylase (EC 4.1.1.50). Genes: Amd1 (ROSBEN_R02477, A0A7L0D4K9)
  S-adenosyl-L-methionine + H(+) = S-adenosyl 3-(methylsulfanyl)propylamine + CO2 [RHEA:15981]

Pathway: S-adenosylmethioninamine biosynthesis (amine and polyamine biosynthesis) in Rostratula benghalensis.
